# ABC transporters - Penicillium psychrofluorescens
KEGG pathway ppsf02010
Organism: Penicillium psychrofluorescens (Eukaryotes > Fungi > Ascomycetes > Eurotiomycetes)
Projected from a reference pathway through KEGG orthologs, so not all of it need apply to this organism.
Only part of this genome's gene assignments is listed here.
Class: Environmental Information Processing > Membrane transport

[Genes]
  PFLUO_LOCUS771 (300793907): ATP-binding cassette, subfamily B (MDR/TAP), member 1 [K05658; EC 7.6.2.2]
  PFLUO_LOCUS7903 (300794122): ATP-binding cassette, subfamily B (MDR/TAP), member 1 [K05658; EC 7.6.2.2]
  mdr1 (300794632): ATP-binding cassette, subfamily B (MDR/TAP), member 1 [K05658; EC 7.6.2.2]
  PFLUO_LOCUS8762 (300795076): ATP-binding cassette, subfamily B (MDR/TAP), member 1 [K05658; EC 7.6.2.2]
  atm1 (300795020): ATP-binding cassette, subfamily B (MDR/TAP), member 7 [K05662]
  PFLUO_LOCUS6238 (300792272): ATP-binding cassette, subfamily C (CFTR/MRP), member 1 [K05665; EC 7.6.2.3]
  PFLUO_LOCUS4269 (300790085): ATP-binding cassette, subfamily G (WHITE), member 2 [K05681]
  PFLUO_LOCUS1359 (300786852): ATP-binding cassette, subfamily G (WHITE), member 2, PDR [K08711]
  atrF (300788495): ATP-binding cassette, subfamily G (WHITE), member 2, PDR [K08711]
  PFLUO_LOCUS2907 (300788572): ATP-binding cassette, subfamily G (WHITE), member 2, PDR [K08711]
  PFLUO_LOCUS4888 (300790772): ATP-binding cassette, subfamily G (WHITE), member 2, PDR [K08711]
  PFLUO_LOCUS5652 (300791621): ATP-binding cassette, subfamily G (WHITE), member 2, PDR [K08711]
  PFLUO_LOCUS5820 (300791808): ATP-binding cassette, subfamily G (WHITE), member 2, PDR [K08711]
  PFLUO_LOCUS9572 (300795976): ATP-binding cassette, subfamily G (WHITE), member 2, PDR [K08711]
  PFLUO_LOCUS976 (300796044): ATP-binding cassette, subfamily G (WHITE), member 2, PDR [K08711]
